Organism: Sphingobium vermicomposti. Proteins placed by automatic annotation (unreviewed entries).

Sub-pathway: UDP-alpha-D-glucuronate from UDP-alpha-D-glucose
Step 1 of 1: UDP-glucose 6-dehydrogenase (EC 1.1.1.22). Genes: FHS54_001164 (A0A846M4Y9), FHS54_001889 (A0A846M5Y3)
  UDP-alpha-D-glucose + 2 NAD(+) + H2O = UDP-alpha-D-glucuronate + 2 NADH + 3 H(+) [RHEA:23596]

Pathway: UDP-alpha-D-glucuronate biosynthesis (nucleotide-sugar biosynthesis) in Sphingobium vermicomposti.
